Organism: Yersinia enterocolitica subsp. palearctica Y11. Proteins placed by automatic annotation (unreviewed entries).

Sub-pathway: CMP-3-deoxy-D-manno-octulosonate from 3-deoxy-D-manno-octulosonate and CTP
Step 1 of 1: 3-deoxy-manno-octulosonate cytidylyltransferase (EC 2.7.7.38). Genes: kdsB (Y11_04311, A0A0H3NZY0)
  3-deoxy-alpha-D-manno-oct-2-ulosonate + CTP = CMP-3-deoxy-beta-D-manno-octulosonate + diphosphate [RHEA:23448]

Pathway: CMP-3-deoxy-D-manno-octulosonate biosynthesis (nucleotide-sugar biosynthesis) in Yersinia enterocolitica subsp. palearctica Y11.
